Organism: Cenchrus purpureus
Source: MapMan bin assignment (PLAZA 5.0)

Genes assigned to this bin (13):
GWHGAORA032188, GWHGAORA064857, GWHGAORA028398, GWHGAORA051463, GWHGAORA019143, GWHGAORA009561, GWHGAORA019994, GWHGAORA044231, GWHGAORA028423, GWHGAORA050574, GWHGAORA009526, GWHGAORA046869, GWHGAORA052713

MapMan bin: Lipid metabolism > fatty acid biosynthesis > acetyl-CoA generation > plastidial pyruvate kinase
Identifier: 5.1.2.1
Parent bin: Lipid metabolism > fatty acid biosynthesis > acetyl-CoA generation
